A pathway in Sus scrofa.

Interactions (the order is not curated; it follows the arrows of the diagram):
1. Superantigen (SEB) -> TRAJ10:CD3D:TRBJ1-4 complex
2. TRAJ10:CD3D:TRBJ1-4 complex -> ZAP70
3. ZAP70 -> AHSA1
4. ZAP70 -> LAT
5. ZAP70 -> LCP2
6. LAT -> GRAP2
7. LAT -> GRB2
8. LAT -> PLCG1
9. GRAP2 is linked to LCP2
10. LCP2 is linked to NCK1
11. LCP2 -> ITK
12. NCK1 -> PAK1
13. ITK -> PLCG1
14. PLCG1 -> IP3
15. PLCG1 -> DAG1
16. IP3 -> Calcium
17. Calcium -> Calcium:Calmodulin complex
18. Calcium:Calmodulin complex -> CHP1
19. CHP1 -> NFATC2
20. NFATC2 -> Proliferation, differentiation, immune response [nucleus]
21. DAG1 -> PRKCQ
22. PRKCQ -> MALT1:CARD11:BCL10 complex
23. PRKCQ -> MAP3K7
24. MALT1:CARD11:BCL10 complex -> IKBKG:IKBKB:CHUK complex
25. IKBKG:IKBKB:CHUK complex -> NFKBIA:NFKB1 complex
26. NFKBIA:NFKB1 complex -> Proliferation, differentiation, immune response [nucleus]
27. MAP3K7 -> MAP2K7
28. MAP2K7 -> MAPK9
29. MAPK9 -> AP1 [nucleus]
30. AP1 [nucleus] -> DNA [nucleus]
31. DNA [nucleus] drives transcription or translation of (TNF, IL2, IL4, IL10, IFNG, IL5, CSF2, CDK4)
32. GRB2 -> SOS1
33. SOS1 -> RRAS:GRP1 complex
34. RRAS:GRP1 complex -> RRAS
35. RRAS -> RAF1
36. RAF1 -> MAP2K2:MAP2K1 complex
37. MAP2K2:MAP2K1 complex -> JUN:FOS complex
38. JUN:FOS complex -> MAPK3
39. MAPK3 -> AP1 [nucleus]
40. CD8A:CD4 complex -> LCK
41. LCK -> ZAP70
42. PDCD1 -> PTPN6
43. PTPN6 -> ZAP70
44. CTLA4 -> PTPN6
45. PTPRC -> FYN
46. PTPRC -> LCK
47. CD28 -> PIP3
48. CD28 -> GRB2
49. PIP3 -> PDK1
50. PIP3 -> AKT1
51. PDK1 -> AKT1
52. AKT1 -> MAP3K8
53. AKT1 -| GSK3B
54. MAP3K8 -> MAP3K14
55. MAP3K14 -> IKBKG
56. GSK3B -| NFATC2
57. ICOS -> PIK3CA
58. PIK3CA -> PIP3
59. DLG1 is linked to AHSA1
60. CBL -| FYN
61. CBL -| LCK
62. CBL -| ZAP70
63. CALM1 -> Calcium:Calmodulin complex

Also drawn, without a connecting line: CD40LG

Genes and proteins (62): DAG1, PTPN6, PLCG1, NFKBIA, PRKCQ, RAF1, TNF, IL2, GRB2, NCK1, MAP3K14, PTPRC, RRAS, LCP2, CBL, MAP3K8, AKT1, JUN, CHP1, GRAP2, IL4, DLG1, IKBKG, CALM1, MAPK3, MAP2K2, MAP2K1, IKBKB, CD8A, LAT, IL10, MALT1, PDK1, FYN, PIK3CA, LCK, CTLA4, MAP2K7, CD3D, AHSA1, NFKB1, CD40LG, MAPK9, ITK, IFNG, CD4, CARD11, PDCD1, IL5, BCL10, FOS, PAK1, CSF2, GSK3B, SOS1, CD28, MAP3K7, CDK4, ICOS, NFATC2, ZAP70, CHUK

Metabolites: PIP3, IP3, Calcium

This is the pathway: T-cell antigen receptor (TCR) pathway during Staphylococcus aureus infection
Sus scrofa pathway, WikiPathways WP3863
This pathway was inferred from Homo sapiens pathway WP3863.gpml (WP3863_r127932) with a 89.0% conversion rate.
Classified as: toxic shock syndrome; immune response pathway; T cell; infectious disease pathway

This pathway is based on Figure 4 of "A Model of an Integrated Immune System Pathway in Homo sapiens and Its Interaction with Superantigen Producing Expression Regulatory Pathway in Staphylococcus aureus: Comparing Behavior of Pathogen Perturbed and Unperturbed Pathway"(see bibliography). The pathway displays the T-cell receptors of homo sapiens when infected with the disease Staphylococcus Enterotoxin B. The binding of a superantigen to the T cell receptor results in a protein signaling pathway resulting in cell proliferation, differentiation, and immune response due to altered DNA expression. SEB refers to Staphylococcal Enterotoxin B.

Diagram labels: Nucleus
Notes on components:
- DAG1: Dag Not Specified
- NFKBIA: Ikb Not Specified
- CD8A: CD8 Not Specified
- CD3D: CD3 Not Specified
- NFATC2: General Name for Transcription Factors
References:
- Tomar N et al. (2013) A model of an integrated immune system pathway in Homo sapiens and its interaction with superantigen producing expression regulatory pathway in Staphylococcus aureus: comparing behavior of pathogen perturbed and unperturbed pathway. PLoS One. PMID 24324645